EMBL GEMs Algibacter aquaticus SK 16: Cysteine Metabolism
Organism: Algibacter aquaticus SK 16
14 reactions and 20 genes.
The model file names no subsystems; reactions are grouped by the subsystem or pathway that their identifiers have in BiGG, VMH, KEGG or MetaCyc, so a group may be only a fragment of its pathway.

reaction | equation | compartment | EC | gene rule | PMID
AMPTASECG: Alanyl aminopeptidase (cys-gly) | Cys-Gly + H2O -> L-Cysteine + Glycine | cytosol | 3.4.13.18 | WP_069829425.1 or WP_069830166.1 or WP_069831143.1 | -
AHSERL4: Cysteine synthase  Thiosulfate | O-Acetyl-L-serine + Reduced thioredoxin + Thiosulfate <-> Acetate + L-Cysteine + H+ + Sulfite + Oxidized thioredoxin | cytosol | 2.5.1.47, 2.5.1.49, 4.2.99.8 | - | -
CYSDS: Cysteine Desulfhydrase | L-Cysteine + H2O -> Hydrogen sulfide + Ammonium + Pyruvate | cytosol | 4.4.1.8 | WP_069830425.1 or WP_069831847.1 | -
CYSS: Cysteine synthase | O-Acetyl-L-serine + Hydrogen sulfide -> Acetate + L-Cysteine + H+ | cytosol | 2.5.1.65 | WP_069830093.1 or WP_069830423.1 or WP_069830441.1 | -
CYSDSF: Cysteine desulfurase | L-Cysteine -> L-Alanine + Sulfur | cytosol | - | WP_069831143.1 | -
CYSTA: Cysteine transaminase | 2-Oxoglutarate + L-Cysteine <-> L-Glutamate + Mercaptopyruvate | cytosol | 2.6.1.3 | WP_069830451.1 | -
SULR: Sulfite reductase  NADPH2 | 5 H+ + 3 NADPH + Sulfite -> 3 H2O + Hydrogen sulfide + 3 NADP+ | cytosol | 1.8.1.2 | WP_069829006.1 | -
SADT2: Sulfate adenyltransferase | ATP + GTP + H2O + Sulfate -> Adenosine 5'-phosphosulfate + GDP + Phosphate + Diphosphate | cytosol | 2.7.7.4 | WP_069831642.1 or (WP_069830434.1 and WP_069830435.1) | -
ADSK: Adenylyl-sulfate kinase | Adenosine 5'-phosphosulfate + ATP -> ADP + H+ + 3'-Phosphoadenylyl sulfate | cytosol | 2.7.1.25 | WP_069829515.1 or (WP_069830434.1 and WP_069830435.1) | -
PAPSR: Phosphoadenylyl-sulfate reductase (thioredoxin) | 3'-Phosphoadenylyl sulfate + Reduced thioredoxin -> 2 H+ + Adenosine 3',5'-bisphosphate + Sulfite + Oxidized thioredoxin | cytosol | 1.8.4.8 | WP_069828413.1 or WP_069830433.1 or WP_069831250.1 or (WP_069828413.1 and WP_069830433.1) or (WP_069830433.1 and WP_069831250.1) | -
BPNT: 3',5'-bisphosphate nucleotidase | H2O + Adenosine 3',5'-bisphosphate -> AMP + Phosphate | cytosol | 3.1.3.7 | WP_069830872.1 | -
SERAT: Serine O-acetyltransferase | Acetyl-CoA + L-Serine <-> O-Acetyl-L-serine + CoA | cytosol | 2.3.1.30 | WP_069829968.1 or WP_069830440.1 | -
SLCYSS: O-acetyl-L-serine sulfhydrylase | O-Acetyl-L-serine + Thiosulfate -> Acetate + S-Sulfo-L-cysteine | cytosol | 2.5.1.47 | WP_069830441.1 | -
SCYSSL: S-sulfo-L-cysteine sulfite lyase | 2 Reduced glutathione + S-Sulfo-L-cysteine -> L-Cysteine + Oxidized glutathione + H+ + Sulfite | cytosol | - | - | -

Genes: WP_069829515.1, WP_069830434.1, WP_069830435.1, WP_069829425.1, WP_069830166.1, WP_069831143.1, WP_069830872.1, WP_069830425.1, WP_069831847.1, WP_069830093.1, WP_069830423.1, WP_069830441.1, WP_069830451.1, WP_069828413.1, WP_069830433.1, WP_069831250.1, WP_069831642.1, WP_069829968.1, WP_069830440.1, WP_069829006.1